Organism: Paecilomyces variotii. Proteins placed by automatic annotation (unreviewed entries).

Other members. Genes: C8Q69DRAFT_479717 (A0A443HJN8), C8Q69DRAFT_505237 (A0A443I3F1)

Pathway: iron-sulfur cluster biosynthesis (cofactor biosynthesis) in Paecilomyces variotii.
